A KEGG organism pathway
Organism: Corynebacterium marquesiae YSMAA1_1_H4 (Prokaryotes > Bacteria > Actinomycetota > Mycobacteriales)
Derived from the reference map by orthology, which does not show that the pathway is active here.
Only part of this genome's gene assignments is listed here.

Reactions:
N-Acetyl-L-glutamate => N-Acetyl-L-glutamate 5-phosphate. ATP + N-Acetyl-L-glutamate <=> ADP + N-Acetyl-L-glutamate 5-phosphate (R02649, EC 2.7.2.8). Catalysed by acetylglutamate kinase: argB (ACKFR3_00065).

This pathway is Arginine biosynthesis - Corynebacterium marquesiae YSMAA1_1_H4.
KEGG pathway cmau00220
Class: Metabolism > Amino acid metabolism
